L-valine biosynthesis in Paraglaciecola psychrophila 170

Class: Amino-acid biosynthesis. Proteins placed by automatic annotation (unreviewed entries).

Sub-pathway: L-valine from pyruvate
Step 1 of 4: acetolactate synthase (EC 2.2.1.6). Genes: C427_4475 (K6Z222), C427_4474 (K7AV68)
  2 pyruvate + H(+) = (2S)-2-acetolactate + CO2 [RHEA:25249]
Step 2 of 4: ketol-acid reductoisomerase (NADP(+)) (EC 1.1.1.86); ketol-acid reductoisomerase [NAD(P)(+)] (EC 1.1.1.383). Genes: ilvC (C427_0044, K7A469)
  (2R)-2,3-dihydroxy-3-methylbutanoate + NADP(+) = (2S)-2-acetolactate + NADPH + H(+) [RHEA:22068]
  (2R,3R)-2,3-dihydroxy-3-methylpentanoate + NADP(+) = (S)-2-ethyl-2-hydroxy-3-oxobutanoate + NADPH + H(+) [RHEA:13493]
Step 3 of 4: dihydroxy-acid dehydratase (EC 4.2.1.9). Genes: ilvD (C427_1785, K7A9A5)
  (2R,3R)-2,3-dihydroxy-3-methylpentanoate = (S)-3-methyl-2-oxopentanoate + H2O [RHEA:27694]
  (2R)-2,3-dihydroxy-3-methylbutanoate = 3-methyl-2-oxobutanoate + H2O [RHEA:24809]
